One subsystem of EMBL GEMs Xylella taiwanensis PLS229, a genome-scale metabolic model of Xylella taiwanensis PLS229: 13 reactions and 9 genes.
The model file names no subsystems; reactions are grouped by the subsystem or pathway that their identifiers have in BiGG, VMH, KEGG or MetaCyc, so a group may be only a fragment of its pathway.

1. Glucose 6-phosphate dehydrogenase, EC 1.1.1.49
   D-Glucose 6-phosphate + NADP+ <-> 6-phospho-D-glucono-1,5-lactone + H+ + NADPH  (cytosol)
   Genes: zwf [WP_038272020_1]

2. 6-phosphogluconolactonase, EC 3.1.1.31
   6-phospho-D-glucono-1,5-lactone + H2O -> 6-Phospho-D-gluconate + H+  (cytosol)
   Genes: pgl [WP_038272018_1]

3. 6-phosphogluconate dehydratase, EC 4.2.1.12
   6-Phospho-D-gluconate -> 2-Dehydro-3-deoxy-D-gluconate 6-phosphate + H2O  (cytosol)
   Genes: edd [WP_038272017_1]

4. 2-dehydro-3-deoxy-phosphogluconate aldolase, EC 4.1.2.55
   2-Dehydro-3-deoxy-D-gluconate 6-phosphate -> Glyceraldehyde 3-phosphate + Pyruvate  (cytosol)
   Genes: PLS229_RS02215 [WP_038272015_1]

5. Transketolase, EC 2.2.1.1
   Alpha-D-Ribose 5-phosphate + D-Xylulose 5-phosphate <-> Glyceraldehyde 3-phosphate + Sedoheptulose 7-phosphate  (cytosol)
   Genes: tkt [WP_038271614_1]

6. Transketolase, EC 2.2.1.1
   D-Erythrose 4-phosphate + D-Xylulose 5-phosphate <-> D-Fructose 6-phosphate + Glyceraldehyde 3-phosphate  (cytosol)
   Genes: tkt [WP_038271614_1]

7. Phosphofructokinase (s7p), EC 2.7.1.11
   ATP + Sedoheptulose 7-phosphate -> ADP + H+ + Sedoheptulose 1,7-bisphosphate  (cytosol)
   Genes: PLS229_RS01265 [WP_038270837_1]

8. Sedoheptulose 1,7-bisphosphate D-glyceraldehyde-3-phosphate-lyase, EC 4.1.2.13
   Sedoheptulose 1,7-bisphosphate <-> Dihydroxyacetone phosphate + D-Erythrose 4-phosphate  (cytosol)

9. Phosphogluconate dehydrogenase, EC 1.1.1.44
   6-Phospho-D-gluconate + NADP+ -> CO2 + NADPH + D-Ribulose 5-phosphate  (cytosol)

10. Ribulose 5-phosphate 3-epimerase, EC 5.1.3.1
   D-Ribulose 5-phosphate <-> D-Xylulose 5-phosphate  (cytosol)
   Genes: rpe [WP_038271118_1]

11. Ribose-5-phosphate isomerase, EC 5.3.1.6
   Alpha-D-Ribose 5-phosphate <-> D-Ribulose 5-phosphate  (cytosol)
   Genes: rpiA [WP_038269991_1]

12. Glucose 6 phosphate isomerase, EC 5.3.1.9
   D-Glucose 6-phosphate <-> Beta D glucose 6 phosphate  (cytosol)
   Genes: pgi [WP_038271082_1]

13. Beta-D-Glucose-6-phosphate NADP+ 1-oxoreductase, EC 1.1.1.49
   NADP+ + Beta D glucose 6 phosphate -> 6-phospho-D-glucono-1,5-lactone + H+ + NADPH  (cytosol)
   Genes: zwf [WP_038272020_1]

Subsystem: Pentose phosphate pathway